KBase model GCF_000069225.1: Transport
Organism: Clavibacter sepedonicus
61 reactions and 45 genes.
The model file names no subsystems; reactions are grouped by the subsystem or pathway that their identifiers have in BiGG, VMH, KEGG or MetaCyc, so a group may be only a fragment of its pathway.

1. L-methionine R-oxide transport via ABC system (rxn05614_c0)
   H2O [cytosol] + ATP [cytosol] + L-methionine R-oxide [extracellular space] -> ADP [cytosol] + Phosphate [cytosol] + H+ [cytosol] + L-methionine R-oxide [cytosol]
   Genes: CMS_RS12225 and CMS_RS12215

2. Lead (Pb+2) ABC transporter (rxn10344_c0)
   H2O [cytosol] + ATP [cytosol] + Pb [cytosol] -> ADP [cytosol] + Phosphate [cytosol] + H+ [cytosol] + Pb [extracellular space]
   Genes: CMS_RS03285

3. arsenobetaine transport in via proton symport (rxn05505_c0)
   H+ [extracellular space] + ARSENOBETAINE [extracellular space] <-> H+ [cytosol] + ARSENOBETAINE [cytosol]
   Genes: CMS_RS05020

4. oligopeptide-transporting ATPase (rxn05542_c0), EC 3.6.3.23, 3.A.1.5.-
   H2O [cytosol] + ATP [cytosol] + L-alanylglycine [extracellular space] -> ADP [cytosol] + Phosphate [cytosol] + H+ [cytosol] + L-alanylglycine [cytosol]
   Genes: CMS_RS00310 or (CMS_RS07495 and CMS_RS07750 and CMS_RS04020) or (CMS_RS10955 and CMS_RS14220 and CMS_RS07505)

5. Dipeptide transport via ABC system (ala-thr) (rxn05545_c0), EC 3.A.1.5.-
   H2O [cytosol] + ATP [cytosol] + ala-L-Thr-L [extracellular space] -> ADP [cytosol] + Phosphate [cytosol] + H+ [cytosol] + ala-L-Thr-L [cytosol]
   Genes: CMS_RS00310 or (CMS_RS07495 and CMS_RS07750 and CMS_RS04020) or (CMS_RS10955 and CMS_RS14220 and CMS_RS07505)

6. phosphate ABC transporter permease protein (rxn11268_c0)
   PPi [cytosol] + H+ [cytosol] -> PPi [extracellular space] + H+ [extracellular space]
   Genes: CMS_RS05665 and CMS_RS14285

7. Dipeptide transport via ABC system (ala-glu) (rxn05541_c0), EC 3.A.1.5.-
   H2O [cytosol] + ATP [cytosol] + ala-L-glu-L [extracellular space] -> ADP [cytosol] + Phosphate [cytosol] + H+ [cytosol] + ala-L-glu-L [cytosol]
   Genes: CMS_RS00310 or (CMS_RS07495 and CMS_RS07750 and CMS_RS04020) or (CMS_RS10955 and CMS_RS14220 and CMS_RS07505)

8. salicin transport via PEP:Pyr PTS (rxn05647_c0)
   Phosphoenolpyruvate [cytosol] + Salicin [extracellular space] <-> Pyruvate [cytosol] + Salicin-6P [cytosol]
   Genes: ptsP and ptsP

9. ATP phosphohydrolase (disaccharide-importing) (rxn05598_c0), EC 3.6.3.18
   H2O [cytosol] + ATP [cytosol] + LACT [extracellular space] -> ADP [cytosol] + Phosphate [cytosol] + H+ [cytosol] + LACT [cytosol]
   Genes: CMS_RS13375

10. glycerol-3-phosphate transport in via proton symport (rxn05578_c0)
   H+ [extracellular space] + Glycerol-3-phosphate [extracellular space] <-> H+ [cytosol] + Glycerol-3-phosphate [cytosol]
   Genes: pgtP

11. oligopeptide-transporting ATPase (rxn05539_c0), EC 3.6.3.23, 3.A.1.5.-
   H2O [cytosol] + ATP [cytosol] + Cys-Gly [extracellular space] -> ADP [cytosol] + Phosphate [cytosol] + H+ [cytosol] + Cys-Gly [cytosol]
   Genes: CMS_RS00310 or (CMS_RS07495 and CMS_RS04020 and CMS_RS07750) or (CMS_RS10955 and CMS_RS14220 and CMS_RS07505)

12. Ammonia transport via diffusion (rxn05466_c0)
   NH3 [extracellular space] <-> NH3 [cytosol]
   Genes: CMS_RS08225

13. hexanesulfonate transport via ABC system (rxn05585_c0)
   H2O [cytosol] + ATP [cytosol] + hexanesulfonate [extracellular space] -> ADP [cytosol] + Phosphate [cytosol] + H+ [cytosol] + hexanesulfonate [cytosol]
   Genes: CMS_RS10075 and CMS_RS10070

14. oligopeptide-transporting ATPase (rxn05535_c0), EC 3.6.3.23, 3.A.1.5.-
   H2O [cytosol] + ATP [cytosol] + Gly-Met [extracellular space] -> ADP [cytosol] + Phosphate [cytosol] + H+ [cytosol] + Gly-Met [cytosol]
   Genes: CMS_RS00310 or (CMS_RS07495 and CMS_RS07750 and CMS_RS04020) or (CMS_RS10955 and CMS_RS14220 and CMS_RS07505)

15. Proline-specific permease (rxn05564_c0)
   H+ [extracellular space] + GABA [extracellular space] <-> H+ [cytosol] + GABA [cytosol]
   Genes: CMS_RS11855

16. cytochrome oxidase bo3 (ubiquinol-8: 2.5 protons) (rxn10113_c0)
   0.5 O2 [cytosol] + 2.5 H+ [cytosol] + Ubiquinol-8 [cytosol] -> H2O [cytosol] + 2.5 H+ [extracellular space] + Ubiquinone-8 [cytosol]
   Genes: (CMS_RS08745 and cydB) or sdhC or (qcrA and qcrB) or (cydD and cydC)

17. oligopeptide-transporting ATPase (rxn05533_c0), EC 3.6.3.23, 3.A.1.5.-
   H2O [cytosol] + ATP [cytosol] + ala-L-asp-L [extracellular space] -> ADP [cytosol] + Phosphate [cytosol] + H+ [cytosol] + ala-L-asp-L [cytosol]
   Genes: CMS_RS00310 or (CMS_RS07495 and CMS_RS04020 and CMS_RS07750) or (CMS_RS10955 and CMS_RS14220 and CMS_RS07505)

18. Gly-Phe ABC transporters (rxn12850_c0), EC 3.A.1.5.-
   H2O [cytosol] + ATP [cytosol] + Gly-Phe [extracellular space] -> ADP [cytosol] + Phosphate [cytosol] + H+ [cytosol] + Gly-Phe [cytosol]
   Genes: CMS_RS00310 or (CMS_RS07495 and CMS_RS07750 and CMS_RS04020) or (CMS_RS10955 and CMS_RS14220 and CMS_RS07505)

19. Gly-Cys ABC transporters (rxn12848_c0), EC 3.A.1.5.-
   H2O [cytosol] + ATP [cytosol] + Gly-Cys [extracellular space] -> ADP [cytosol] + Phosphate [cytosol] + H+ [cytosol] + Gly-Cys [cytosol]
   Genes: CMS_RS00310 or (CMS_RS07495 and CMS_RS07750 and CMS_RS04020) or (CMS_RS10955 and CMS_RS14220 and CMS_RS07505)

20. oligopeptide-transporting ATPase (rxn05547_c0), EC 3.6.3.23, 3.A.1.5.-
   H2O [cytosol] + ATP [cytosol] + Gly-Gln [extracellular space] -> ADP [cytosol] + Phosphate [cytosol] + H+ [cytosol] + Gly-Gln [cytosol]
   Genes: CMS_RS00310 or (CMS_RS07495 and CMS_RS07750 and CMS_RS04020) or (CMS_RS10955 and CMS_RS14220 and CMS_RS07505)

21. allantoin transport in via proton symport (rxn05682_c0)
   H+ [extracellular space] + Allantoin [extracellular space] <-> H+ [cytosol] + Allantoin [cytosol]
   Genes: CMS_RS14755 and CMS_RS13680

22. cytosine transport in via proton symport (rxn05527_c0)
   H+ [extracellular space] + Cytosine [extracellular space] <-> H+ [cytosol] + Cytosine [cytosol]
   Genes: CMS_RS14755 and CMS_RS13680

23. Na+/malate symporter (rxn05207_c0)
   L-Malate [extracellular space] + Na+ [extracellular space] <-> L-Malate [cytosol] + Na+ [cytosol]
   Genes: CMS_RS05840

24. Maltose permease MAL31 (rxn05605_c0), EC 2.A.56.-.-
   H+ [extracellular space] + L-Malate [extracellular space] <-> H+ [cytosol] + L-Malate [cytosol]
   Genes: CMS_RS05840

25. Thiamine transporter (rxn09657_c0)
   H+ [extracellular space] + Thiamin [extracellular space] <-> H+ [cytosol] + Thiamin [cytosol]
   Genes: CMS_RS14755 and CMS_RS13680

26. Arsenate transporter (rxn05506_c0)
   Arsenate [cytosol] -> Arsenate [extracellular space]
   Genes: CMS_RS06910

27. Inorganic phosphate transporter (rxn05312_c0), EC 2.A.20.-.-
   Phosphate [cytosol] + H+ [cytosol] -> Phosphate [extracellular space] + H+ [extracellular space]
   Genes: CMS_RS05665 and CMS_RS14285

28. ZN2t4 (rxn05315_c0)
   Zn2+ [cytosol] + H+ [extracellular space] + K+ [extracellular space] <-> Zn2+ [extracellular space] + H+ [cytosol] + K+ [cytosol]
   Genes: CMS_RS10385

29. Gly-Try ABC transporters (rxn12851_c0), EC 3.A.1.5.-
   H2O [cytosol] + ATP [cytosol] + Gly-Tyr [extracellular space] -> ADP [cytosol] + Phosphate [cytosol] + H+ [cytosol] + Gly-Tyr [cytosol]
   Genes: CMS_RS00310 or (CMS_RS07495 and CMS_RS07750 and CMS_RS04020) or (CMS_RS10955 and CMS_RS14220 and CMS_RS07505)

30. Proton sodium antiport (rxn05209_c0)
   H+ [cytosol] + Na+ [extracellular space] <-> H+ [extracellular space] + Na+ [cytosol]
   Genes: CMS_RS02670 or CMS_RS12125 or CMS_RS03920 or CMS_RS03920

31. Glycine betaine transport via proton symport, reversible (rxn05579_c0), EC 2.A.1.6.-
   H+ [extracellular space] + BET [extracellular space] <-> H+ [cytosol] + BET [cytosol]
   Genes: CMS_RS05020

32. cobalt transport in/out via permease (no H+) (rxn10474_c0)
   Co2+ [cytosol] <-> Co2+ [extracellular space]
   Genes: CMS_RS08285 and CMS_RS11650

33. L-methionine S-oxide transport via ABC system (rxn05613_c0)
   H2O [cytosol] + ATP [cytosol] + L-Methionine S-oxide [extracellular space] -> ADP [cytosol] + Phosphate [cytosol] + H+ [cytosol] + L-Methionine S-oxide [cytosol]
   Genes: CMS_RS12225 and CMS_RS12215

34. Transport of a-ketoglutarate, extracellular (rxn05493_c0), EC 2.A.1.6.-
   2-Oxoglutarate [extracellular space] + H+ [extracellular space] <-> 2-Oxoglutarate [cytosol] + H+ [cytosol]
   Genes: CMS_RS05840

35. oligopeptide-transporting ATPase (rxn05544_c0), EC 3.6.3.23, 3.A.1.5.-
   H2O [cytosol] + ATP [cytosol] + Ala-Leu [extracellular space] -> ADP [cytosol] + Phosphate [cytosol] + H+ [cytosol] + Ala-Leu [cytosol]
   Genes: CMS_RS00310 or (CMS_RS07495 and CMS_RS07750 and CMS_RS04020) or (CMS_RS10955 and CMS_RS14220 and CMS_RS07505)

36. cadminum transport out via antiport (rxn05517_c0)
   H+ [extracellular space] + K+ [extracellular space] + Cd2+ [cytosol] <-> H+ [cytosol] + K+ [cytosol] + Cd2+ [extracellular space]
   Genes: CMS_RS10385

37. cysteate transport via ABC system (rxn05599_c0)
   H2O [cytosol] + ATP [cytosol] + L-Cysteate [extracellular space] -> ADP [cytosol] + Phosphate [cytosol] + H+ [cytosol] + L-Cysteate [cytosol]
   Genes: CMS_RS10075 and CMS_RS10070

38. glucose/mannose:H+ permease (rxn05225_c0)
   D-Glucose [extracellular space] + H+ [cytosol] + D-Mannose [cytosol] <-> D-Glucose [cytosol] + H+ [extracellular space] + D-Mannose [extracellular space]
   Genes: CMS_RS03880

39. oligopeptide-transporting ATPase (rxn05537_c0), EC 3.6.3.23
   H2O [cytosol] + ATP [cytosol] + gly-asp-L [extracellular space] -> ADP [cytosol] + Phosphate [cytosol] + H+ [cytosol] + gly-asp-L [cytosol]
   Genes: CMS_RS00310 or (CMS_RS07495 and CMS_RS07750 and CMS_RS04020) or (CMS_RS10955 and CMS_RS14220 and CMS_RS07505)

40. MOPS transport via ABC system (rxn05620_c0)
   H2O [cytosol] + ATP [cytosol] + MOPS [extracellular space] -> ADP [cytosol] + Phosphate [cytosol] + H+ [cytosol] + MOPS [cytosol]
   Genes: CMS_RS10075 and CMS_RS10070

41. Hypoxanthine ion-coupled transport (rxn05201_c0)
   H+ [extracellular space] + HYXN [extracellular space] <-> H+ [cytosol] + HYXN [cytosol]
   Genes: CMS_RS05675

42. Dipeptide transport via ABC system (gly-pro-L) (rxn05538_c0), EC 3.A.1.5.-
   H2O [cytosol] + ATP [cytosol] + gly-pro-L [extracellular space] -> ADP [cytosol] + Phosphate [cytosol] + H+ [cytosol] + gly-pro-L [cytosol]
   Genes: CMS_RS00310 or (CMS_RS07495 and CMS_RS07750 and CMS_RS04020) or (CMS_RS10955 and CMS_RS14220 and CMS_RS07505)

43. sulfate transport in via proton symport (rxn05651_c0), EC 2.A.53.-.-
   Sulfate [extracellular space] + H+ [extracellular space] <-> Sulfate [cytosol] + H+ [cytosol]
   Genes: CMS_RS01730

44. cytochrome-c oxidase (H+/e- = 2) (rxn10043_c0), EC 1.9.3.1
   0.5 O2 [cytosol] + 6 H+ [cytosol] + 2 Cytochrome c2+ [cytosol] <-> H2O [cytosol] + 4 H+ [extracellular space] + 2 Cytochrome c3+ [cytosol]
   Genes: ctaD and ctaE and ctaC

45. Gly-Leu ABC transporters (rxn12849_c0), EC 3.A.1.5.-
   H2O [cytosol] + ATP [cytosol] + Gly-Leu [extracellular space] -> ADP [cytosol] + Phosphate [cytosol] + H+ [cytosol] + Gly-Leu [cytosol]
   Genes: CMS_RS00310 or (CMS_RS07495 and CMS_RS07750 and CMS_RS04020) or (CMS_RS10955 and CMS_RS14220 and CMS_RS07505)

46. Biotin ABC transporter (rxn05223_c0)
   H2O [cytosol] + ATP [cytosol] + BIOT [extracellular space] -> ADP [cytosol] + Phosphate [cytosol] + H+ [cytosol] + BIOT [cytosol]
   Genes: CMS_RS08000

47. O2 transport via diffusion (rxn05468_c0)
   O2 [extracellular space] <-> O2 [cytosol]

48. Dipeptide transport via ABC system (gly-glu) (rxn05534_c0)
   H2O [cytosol] + ATP [cytosol] + gly-glu-L [extracellular space] -> ADP [cytosol] + Phosphate [cytosol] + H+ [cytosol] + gly-glu-L [cytosol]
   Genes: CMS_RS00310 or (CMS_RS07495 and CMS_RS04020 and CMS_RS07750) or (CMS_RS10955 and CMS_RS14220 and CMS_RS07505)

49. oligopeptide-transporting ATPase (rxn05540_c0), EC 3.6.3.23, 3.A.1.5.-
   H2O [cytosol] + ATP [cytosol] + Ala-Gln [extracellular space] -> ADP [cytosol] + Phosphate [cytosol] + H+ [cytosol] + Ala-Gln [cytosol]
   Genes: CMS_RS00310 or (CMS_RS07495 and CMS_RS07750 and CMS_RS04020) or (CMS_RS10955 and CMS_RS14220 and CMS_RS07505)

50. Uracil permease (rxn05197_c0), EC 2.A.40.-.-
   H+ [extracellular space] + Uracil [extracellular space] <-> H+ [cytosol] + Uracil [cytosol]
   Genes: (CMS_RS14755 and CMS_RS13680) or CMS_RS14770

51. Dipeptide transport via ABC system (met-ala) (rxn05536_c0), EC 3.A.1.5.-
   H2O [cytosol] + ATP [cytosol] + met-L-ala-L [extracellular space] -> ADP [cytosol] + Phosphate [cytosol] + H+ [cytosol] + met-L-ala-L [cytosol]
   Genes: CMS_RS00310 or (CMS_RS07495 and CMS_RS04020 and CMS_RS07750) or (CMS_RS10955 and CMS_RS14220 and CMS_RS07505)

52. Dipeptide transport via ABC system (gly-asn) (rxn05546_c0), EC 3.A.1.5.-
   H2O [cytosol] + ATP [cytosol] + gly-asn-L [extracellular space] -> ADP [cytosol] + Phosphate [cytosol] + H+ [cytosol] + gly-asn-L [cytosol]
   Genes: CMS_RS00310 or (CMS_RS07495 and CMS_RS04020 and CMS_RS07750) or (CMS_RS10955 and CMS_RS14220 and CMS_RS07505)

53. oligopeptide-transporting ATPase (rxn05543_c0), EC 3.6.3.23, 3.A.1.5.-
   H2O [cytosol] + ATP [cytosol] + Ala-His [extracellular space] -> ADP [cytosol] + Phosphate [cytosol] + H+ [cytosol] + Ala-His [cytosol]
   Genes: CMS_RS00310 or (CMS_RS07495 and CMS_RS04020 and CMS_RS07750) or (CMS_RS10955 and CMS_RS14220 and CMS_RS07505)

54. CO2 transporter via diffusion (rxn05467_c0)
   CO2 [extracellular space] <-> CO2 [cytosol]

55. transport of 4-hydroxybenzyl alcohol [extraorganism-cytosol](passive) (rxn12376_c0)
   4-Hydroxy-benzylalcohol [cytosol] -> 4-Hydroxy-benzylalcohol [extracellular space]

56. Glycoaldehydye reversible transport (rxn09680_c0)
   Glycolaldehyde [cytosol] -> Glycolaldehyde [extracellular space]

57. chlorideion transport out via diffusion (rxn10473_c0)
   Cl- [extracellular space] -> Cl- [cytosol]

58. Copper transport via ABC system (rxn10481_c0)
   H2O [cytosol] + ATP [cytosol] + Cu2+ [extracellular space] -> ADP [cytosol] + Phosphate [cytosol] + Cu2+ [cytosol] + H+ [cytosol]
   Genes: CMS_RS03285

59. Copper-transporting ATPase (rxn05528_c0), EC 3.6.3.-, 3.6.3.4, 3.A.3.-.-
   H2O [cytosol] + ATP [cytosol] + Cu2+ [cytosol] -> ADP [cytosol] + Phosphate [cytosol] + Cu2+ [extracellular space] + H+ [cytosol]
   Genes: CMS_RS03285

60. Mg2+-importing ATPase (rxn10571_c0), EC 3.6.3.2, 7.2.2.m
   H2O [cytosol] + ATP [cytosol] + Mg [extracellular space] -> ADP [cytosol] + Phosphate [cytosol] + H+ [cytosol] + Mg [cytosol]

61. magnesium transport in/out via permease (no H+) (rxn05616_c0), EC 1.A.35.-.-
   Mg [cytosol] <-> Mg [extracellular space]
   Genes: CMS_RS08285 and CMS_RS11650